DTTP biosynthesis in Cristinia sonorae

Class: Pyrimidine metabolism. Proteins placed by automatic annotation (unreviewed entries).

Member: thymidylate synthase (EC 2.1.1.45). Genes: BXZ70DRAFT_1062499 (A0A8K0XSS2)
  dUMP + (6R)-5,10-methylene-5,6,7,8-tetrahydrofolate = 7,8-dihydrofolate + dTMP [RHEA:12104]
